MTAP: predicted functional interactions
Reactome functional interaction network. Organism: Homo sapiens.

MTAP has a predicted functional interaction (classifier score) with HPRT1 (0.91), PNP (0.93).